Phytohormone action > auxin > biosynthesis > indole-3-pyruvic acid (IPyA) pathway
Utricularia gibba, MapMan bin assignment (PLAZA 5.0)

Identifier: 11.2.1.1
Parent bin: Phytohormone action > auxin > biosynthesis
Child terms with annotated genes: Phytohormone action > auxin > biosynthesis > indole-3-pyruvic acid (IPyA) pathway > tryptophan aminotransferase (2); Phytohormone action > auxin > biosynthesis > indole-3-pyruvic acid (IPyA) pathway > flavin-dependent monooxygenase (YUCCA) (6)

Phytohormone action > auxin > biosynthesis > indole-3-pyruvic acid (IPyA) pathway > tryptophan aminotransferase (2):
unitig_26.g10357, unitig_61.g26474

Phytohormone action > auxin > biosynthesis > indole-3-pyruvic acid (IPyA) pathway > flavin-dependent monooxygenase (YUCCA) (6):
- unitig_747.g21883
- unitig_899.g14857
- unitig_578.g16594
- unitig_8.g3743
- unitig_22.g5298
- unitig_22.g6313
